Tetrahydrobiopterin biosynthesis in Brachypodius melanocephalos

Class: Cofactor biosynthesis. Proteins placed by automatic annotation (unreviewed entries).

Other members. Genes: Pts (BRAATR_R08346, A0A7K7LSZ7)
